WDR11: predicted functional interactions
Reactome functional interaction network. Organism: Homo sapiens.

- WDR11 has a predicted functional interaction (classifier score) with GLI3 (0.91).